Nutrient uptake > phosphorus assimilation > phosphate signalling > regulatory protein (SPX)
Chlamydomonas reinhardtii, MapMan bin assignment (PLAZA 5.0)

Identifier: 25.3.1.2
Parent bin: Nutrient uptake > phosphorus assimilation > phosphate signalling

Genes assigned to this bin (2):
- CHLRE_02g111650v5 (uncharacterized protein)
- CHLRE_07g325950v5 (uncharacterized protein)
